RNA processing > organelle machinery > pre-mRNA splicing > plastidial RNA splicing > group-II intron splicing > cPTH splicing factor
Eucalyptus grandis, MapMan bin assignment (PLAZA 5.0)

Identifier: 16.11.4.1.1.10
Parent bin: RNA processing > organelle machinery > pre-mRNA splicing > plastidial RNA splicing > group-II intron splicing

Genes assigned to this bin (1):
- LOC104421530 (peptidyl-tRNA hydrolase, mitochondrial)
